AMP biosynthesis via salvage pathway in Rhodobacter aestuarii

Class: Purine metabolism. Proteins placed by automatic annotation (unreviewed entries).

Sub-pathway: AMP from ADP
Step 1 of 1: adenylate kinase (EC 2.7.4.3). Genes: adk (SAMN05421580_102405, A0A1N7KGN6), adk (SAMN05421580_10943, A0A1N7P4B0)
  AMP + ATP = 2 ADP [RHEA:12973]

Sub-pathway: AMP from adenine
Step 1 of 1: adenine phosphoribosyltransferase (EC 2.4.2.7). Genes: apt (SAMN05421580_102209, A0A1N7K1T1)
  AMP + diphosphate = 5-phospho-alpha-D-ribose 1-diphosphate + adenine [RHEA:16609]
